N(7)-methylguanine-tRNA biosynthesis in Runella rosea

Class: tRNA modification. Proteins placed by automatic annotation (unreviewed entries).

Member: tRNA (guanine(46)-N(7))-methyltransferase (EC 2.1.1.33). Genes: trmB (DR864_03605, A0A344TRW9)
  guanosine(46) in tRNA + S-adenosyl-L-methionine = N(7)-methylguanosine(46) in tRNA + S-adenosyl-L-homocysteine [RHEA:42708]
